Lysine biosynthesis in Sphaerochaeta pleomorpha str Grapes
Subsystem of EMBL GEMs Sphaerochaeta pleomorpha str Grapes, a genome-scale metabolic model of Sphaerochaeta pleomorpha str Grapes. It holds 3 reactions and 1 gene.
The model file names no subsystems; reactions are grouped by the subsystem or pathway that their identifiers have in BiGG, VMH, KEGG or MetaCyc, so a group may be only a fragment of its pathway.

1. L-2,3,4,5-tetrahydrodipicolinate N2-acetyltransferase, EC 2.3.1.89
   Acetyl-CoA + H2O + 2,3,4,5-Tetrahydrodipicolinate => CoA + N-Acetyl-L-2-amino-6-oxopimelate  (cytosol)

2. E N-acetyl-L,L-diaminopimelate aminotransferase, EC 2.6.1.-
   L-Glutamate + N-Acetyl-L-2-amino-6-oxopimelate <=> 2-Oxoglutarate + N6-Acetyl-LL-2,6-diaminoheptanedioate  (cytosol)
   Genes: WP_014270425.1

3. N-acetyl-L,L-diaminopimelate deacetylase, EC 3.5.1.47
   H2O + N6-Acetyl-LL-2,6-diaminoheptanedioate <=> LL-2,6-Diaminoheptanedioate + Acetate  (cytosol)